L-lysine biosynthesis via AAA pathway in Algoriphagus sanaruensis

Class: Amino-acid biosynthesis. Proteins placed by automatic annotation (unreviewed entries).

Sub-pathway: L-lysine from L-alpha-aminoadipate (fungal route)
Step 3 of 3: saccharopine dehydrogenase (NAD(+), L-lysine-forming) (EC 1.5.1.7). Genes: AO498_02050 (A0A142EJ56)
  L-saccharopine + NAD(+) + H2O = L-lysine + 2-oxoglutarate + NADH + H(+) [RHEA:12440]
